Organism: Fusarium coffeatum. Proteins placed by automatic annotation (unreviewed entries).

Member: UDP-N-acetylglucosamine--dolichyl-phosphate N-acetylglucosaminephosphotransferase (EC 2.7.8.15). Genes: FIESC28_06756 (A0A366RJI6)
  a di-trans,poly-cis-dolichyl phosphate + UDP-N-acetyl-alpha-D-glucosamine = an N-acetyl-alpha-D-glucosaminyl-diphospho-di-trans,poly-cis-dolichol + UMP [RHEA:13289]
Member: dolichyldiphosphatase (EC 3.6.1.43). Genes: FIESC28_08997 (A0A366R5R7)
  a di-trans,poly-cis-dolichyl diphosphate + H2O = a di-trans,poly-cis-dolichyl phosphate + phosphate + H(+) [RHEA:14385]
Member: dolichyl-phosphate-mannose--protein mannosyltransferase (EC 2.4.1.109). Genes: FIESC28_10361 (A0A366QTC1), FIESC28_04429 (A0A366RZN2)
  a di-trans,poly-cis-dolichyl beta-D-mannosyl phosphate + L-seryl-[protein] = 3-O-(alpha-D-mannosyl)-L-seryl-[protein] + a di-trans,poly-cis-dolichyl phosphate + H(+) [RHEA:17377]
  a di-trans,poly-cis-dolichyl beta-D-mannosyl phosphate + L-threonyl-[protein] = 3-O-(alpha-D-mannosyl)-L-threonyl-[protein] + a di-trans,poly-cis-dolichyl phosphate + H(+) [RHEA:53396]
Member: dolichyl-phosphate beta-D-mannosyltransferase (EC 2.4.1.83). Genes: FIESC28_01709 (A0A366S806)
  a di-trans,poly-cis-dolichyl phosphate + GDP-alpha-D-mannose = a di-trans,poly-cis-dolichyl beta-D-mannosyl phosphate + GDP [RHEA:21184]
Member: dolichyl-diphosphooligosaccharide--protein glycotransferase (EC 2.4.99.18). Genes: FIESC28_10526 (A0A366QSM1)
  a di-trans,poly-cis-dolichyl diphosphooligosaccharide + L-asparaginyl-[protein] = N(4)-(oligosaccharide-(1->4)-N-acetyl-beta-D-glucosaminyl-(1->4)-N-acetyl-beta-D-glucosaminyl)-L-asparaginyl-[protein] + a di-trans,poly-cis-dolichyl diphosphate + H(+) [RHEA:22980]
Member: GDP-Man:Man2GlcNAc2-PP-dolichol alpha-1,6-mannosyltransferase (EC 2.4.1.257); GDP-Man:Man1GlcNAc2-PP-dolichol alpha-1,3-mannosyltransferase (EC 2.4.1.132). Genes: FIESC28_03843 (A0A366S207)
  an alpha-D-Man-(1->3)-beta-D-Man-(1->4)-beta-D-GlcNAc-(1->4)-alpha-D-GlcNAc-diphospho-di-trans,poly-cis-dolichol + GDP-alpha-D-mannose = an alpha-D-Man-(1->3)-[alpha-D-Man-(1->6)]-beta-D-Man-(1->4)-beta-D-GlcNAc-(1->4)-alpha-D-GlcNAc-diphospho-di-trans,poly-cis-dolichol + GDP + H(+) [RHEA:29519]
  a beta-D-Man-(1->4)-beta-D-GlcNAc-(1->4)-alpha-D-GlcNAc-diphospho-di-trans,poly-cis-dolichol + GDP-alpha-D-mannose = an alpha-D-Man-(1->3)-beta-D-Man-(1->4)-beta-D-GlcNAc-(1->4)-alpha-D-GlcNAc-diphospho-di-trans,poly-cis-dolichol + GDP + H(+) [RHEA:29515]
Member: GDP-Man:Man3GlcNAc2-PP-dolichol alpha-1,2-mannosyltransferase (EC 2.4.1.131). Genes: FIESC28_09545 (A0A366QZU5)
  an alpha-D-Man-(1->3)-[alpha-D-Man-(1->6)]-beta-D-Man-(1->4)-beta-D-GlcNAc-(1->4)-alpha-D-GlcNAc-diphospho-di-trans,poly-cis-dolichol + 2 GDP-alpha-D-mannose = an alpha-D-Man-(1->2)-alpha-D-Man-(1->2)-alpha-D-Man-(1->3)-[alpha-D-Man-(1->6)]-beta-D-Man-(1->4)-beta-D-GlcNAc-(1->4)-alpha-D-GlcNAc-diphospho-di-trans,poly-cis-dolichol + 2 GDP + 2 H(+) [RHEA:29523]
Member: dolichyl-P-Man:Man5GlcNAc2-PP-dolichol alpha-1,3-mannosyltransferase (EC 2.4.1.258). Genes: FIESC28_04829 (A0A366RWX0)
  an alpha-D-Man-(1->2)-alpha-D-Man-(1->2)-alpha-D-Man-(1->3)-[alpha-D-Man-(1->6)]-beta-D-Man-(1->4)-beta-D-GlcNAc-(1->4)-alpha-D-GlcNAc-diphospho-di-trans,poly-cis-dolichol + a di-trans,poly-cis-dolichyl beta-D-mannosyl phosphate = an alpha-D-Man-(1->2)-alpha-D-Man-(1->2)-alpha-D-Man-(1->3)-[alpha-D-Man-(1->3)-alpha-D-Man-(1->6)]-beta-D-Man-(1->4)-beta-D-GlcNAc-(1->4)-alpha-D-GlcNAc-diphospho-di-trans,poly-cis-dolichol + a di-trans,poly-cis-dolichyl phosphate + H(+) [RHEA:29527]
Member: dolichyl-P-Man:Man7GlcNAc2-PP-dolichol alpha-1,6-mannosyltransferase (EC 2.4.1.260). Genes: FIESC28_02376 (A0A366S7D8)
  an alpha-D-Man-(1->2)-alpha-D-Man-(1->2)-alpha-D-Man-(1->3)-[alpha-D-Man-(1->2)-alpha-D-Man-(1->3)-alpha-D-Man-(1->6)]-beta-D-Man-(1->4)-beta-D-GlcNAc-(1->4)-alpha-D-GlcNAc-diphospho-di-trans,poly-cis-dolichol + a di-trans,poly-cis-dolichyl beta-D-mannosyl phosphate = an alpha-D-Man-(1->2)-alpha-D-Man-(1->2)-alpha-D-Man-(1->3)-[alpha-D-Man-(1->2)-alpha-D-Man-(1->3)-[alpha-D-Man-(1->6)]-alpha-D-Man-(1->6)]-beta-D-Man-(1->4)-beta-D-GlcNAc-(1->4)-alpha-D-GlcNAc-diphospho-di-trans,poly-cis-dolichol + a di-trans,poly-cis-dolichyl phosphate + H(+) [RHEA:29535]
Member: dolichyl-P-Glc:Glc2Man9GlcNAc2-PP-dolichol alpha-1,2-glucosyltransferase (EC 2.4.1.256). Genes: FIESC28_04814 (A0A366RYJ3)
  an alpha-D-Glc-(1->3)-alpha-D-Glc-(1->3)-alpha-D-Man-(1->2)-alpha-D-Man-(1->2)-alpha-D-Man-(1->3)-[alpha-D-Man-(1->2)-alpha-D-Man-(1->3)-[alpha-D-Man-(1->2)-alpha-D-Man-(1->6)]-alpha-D-Man-(1->6)]-beta-D-Man-(1->4)-beta-D-GlcNAc-(1->4)-alpha-D-GlcNAc-diphospho-di-trans,poly-cis-dolichol + a di-trans,poly-cis-dolichyl beta-D-glucosyl phosphate = a alpha-D-Glc-(1->2)-alpha-D-Glc-(1->3)-alpha-D-Glc-(1->3)-alpha-D-Man-(1->2)-alpha-D-Man-(1->2)-alpha-D-Man-(1->3)-[alpha-D-Man-(1->2)-alpha-D-Man-(1->3)-[alpha-D-Man-(1->2)-alpha-D-Man-(1->6)]-alpha-D-Man-(1->6)]-beta-D-Man-(1->4)-beta-D-GlcNAc-(1->4)-alpha-D-GlcNAc-diphospho-di-trans,poly-cis-dolichol + a di-trans,poly-cis-dolichyl phosphate + H(+) [RHEA:29543]
Member: dolichyl-P-Glc:Glc1Man9GlcNAc2-PP-dolichol alpha-1,3-glucosyltransferase (EC 2.4.1.265). Genes: FIESC28_07573 (A0A366RC54)
  an alpha-D-Glc-(1->3)-alpha-D-Man-(1->2)-alpha-D-Man-(1->2)-alpha-D-Man-(1->3)-[alpha-D-Man-(1->2)-alpha-D-Man-(1->3)-[alpha-D-Man-(1->2)-alpha-D-Man-(1->6)]-alpha-D-Man-(1->6)]-beta-D-Man-(1->4)-beta-D-GlcNAc-(1->4)-alpha-D-GlcNAc-diphospho-di-trans,poly-cis-dolichol + a di-trans,poly-cis-dolichyl beta-D-glucosyl phosphate = an alpha-D-Glc-(1->3)-alpha-D-Glc-(1->3)-alpha-D-Man-(1->2)-alpha-D-Man-(1->2)-alpha-D-Man-(1->3)-[alpha-D-Man-(1->2)-alpha-D-Man-(1->3)-[alpha-D-Man-(1->2)-alpha-D-Man-(1->6)]-alpha-D-Man-(1->6)]-beta-D-Man-(1->4)-beta-D-GlcNAc-(1->4)-alpha-D-GlcNAc-diphospho-di-trans,poly-cis-dolichol + a di-trans,poly-cis-dolichyl phosphate + H(+) [RHEA:31307]
Member: ditrans,polycis-polyprenyl diphosphate synthase [(2E,6E)-farnesyl diphosphate specific] (EC 2.5.1.87). Genes: FIESC28_02646 (A0A366S7B2)
  n isopentenyl diphosphate + (2E,6E)-farnesyl diphosphate = a di-trans,poly-cis-polyprenyl diphosphate + n diphosphate [RHEA:53008]
Member: dolichyl-phosphate-mannose--protein mannosyltransferase (EC 2.4.1.109). Genes: FIESC28_11601 (A0A366QHQ6)
  a di-trans,poly-cis-dolichyl beta-D-mannosyl phosphate + L-threonyl-[protein] = 3-O-(alpha-D-mannosyl)-L-threonyl-[protein] + a di-trans,poly-cis-dolichyl phosphate + H(+) [RHEA:53396]
  a di-trans,poly-cis-dolichyl beta-D-mannosyl phosphate + L-seryl-[protein] = 3-O-(alpha-D-mannosyl)-L-seryl-[protein] + a di-trans,poly-cis-dolichyl phosphate + H(+) [RHEA:17377]
Member: mannosyl-oligosaccharide 1,2-alpha-mannosidase (EC 3.2.1.113). Genes: FIESC28_05954 (A0A366RNG6)
  N(4)-(alpha-D-Man-(1->2)-alpha-D-Man-(1->2)-alpha-D-Man-(1->3)-[alpha-D-Man-(1->2)-alpha-D-Man-(1->3)-[alpha-D-Man-(1->2)-alpha-D-Man-(1->6)]-alpha-D-Man-(1->6)]-beta-D-Man-(1->4)-beta-D-GlcNAc-(1->4)-beta-D-GlcNAc)-L-asparaginyl-[protein] (N-glucan mannose isomer 9A1,2,3B1,2,3) + 4 H2O = N(4)-(alpha-D-Man-(1->3)-[alpha-D-Man-(1->3)-[alpha-D-Man-(1->6)]-alpha-D-Man-(1->6)]-beta-D-Man-(1->4)-beta-D-GlcNAc-(1->4)-beta-D-GlcNAc)-L-asparaginyl-[protein] (N-glucan mannose isomer 5A1,2) + 4 beta-D-mannose [RHEA:56008]
  N(4)-(alpha-D-Man-(1->2)-alpha-D-Man-(1->2)-alpha-D-Man-(1->3)-[alpha-D-Man-(1->3)-[alpha-D-Man-(1->2)-alpha-D-Man-(1->6)]-alpha-D-Man-(1->6)]-beta-D-Man-(1->4)-beta-D-GlcNAc-(1->4)-beta-D-GlcNAc)-L-asparaginyl-[protein] (N-glucan mannose isomer 8A1,2,3B1,3) + 3 H2O = N(4)-(alpha-D-Man-(1->3)-[alpha-D-Man-(1->3)-[alpha-D-Man-(1->6)]-alpha-D-Man-(1->6)]-beta-D-Man-(1->4)-beta-D-GlcNAc-(1->4)-beta-D-GlcNAc)-L-asparaginyl-[protein] (N-glucan mannose isomer 5A1,2) + 3 beta-D-mannose [RHEA:56028]
Member: mannosyl-oligosaccharide 1,2-alpha-mannosidase (EC 3.2.1.113). Genes: FIESC28_10356 (A0A366QTB4)
  N(4)-(alpha-D-Man-(1->2)-alpha-D-Man-(1->2)-alpha-D-Man-(1->3)-[alpha-D-Man-(1->3)-[alpha-D-Man-(1->2)-alpha-D-Man-(1->6)]-alpha-D-Man-(1->6)]-beta-D-Man-(1->4)-beta-D-GlcNAc-(1->4)-beta-D-GlcNAc)-L-asparaginyl-[protein] (N-glucan mannose isomer 8A1,2,3B1,3) + 3 H2O = N(4)-(alpha-D-Man-(1->3)-[alpha-D-Man-(1->3)-[alpha-D-Man-(1->6)]-alpha-D-Man-(1->6)]-beta-D-Man-(1->4)-beta-D-GlcNAc-(1->4)-beta-D-GlcNAc)-L-asparaginyl-[protein] (N-glucan mannose isomer 5A1,2) + 3 beta-D-mannose [RHEA:56028]
  N(4)-(alpha-D-Man-(1->2)-alpha-D-Man-(1->2)-alpha-D-Man-(1->3)-[alpha-D-Man-(1->2)-alpha-D-Man-(1->3)-[alpha-D-Man-(1->2)-alpha-D-Man-(1->6)]-alpha-D-Man-(1->6)]-beta-D-Man-(1->4)-beta-D-GlcNAc-(1->4)-beta-D-GlcNAc)-L-asparaginyl-[protein] (N-glucan mannose isomer 9A1,2,3B1,2,3) + 4 H2O = N(4)-(alpha-D-Man-(1->3)-[alpha-D-Man-(1->3)-[alpha-D-Man-(1->6)]-alpha-D-Man-(1->6)]-beta-D-Man-(1->4)-beta-D-GlcNAc-(1->4)-beta-D-GlcNAc)-L-asparaginyl-[protein] (N-glucan mannose isomer 5A1,2) + 4 beta-D-mannose [RHEA:56008]
Member: polyprenal reductase (EC 1.3.1.94). Genes: FIESC28_07397 (A0A366RE14)
  a di-trans,poly-cis-dolichal + NADP(+) = a di-trans,poly-cis-polyprenal + NADPH + H(+) [RHEA:80727]
Other members. Genes: FIESC28_11581 (A0A366QJC7), FIESC28_11278 (A0A366QNY9), FIESC28_10892 (A0A366QPS8), FIESC28_09646 (A0A366R0P0), FIESC28_06614 (A0A366RK41), FIESC28_06413 (A0A366RKP3), FIESC28_06300 (A0A366RL47), FIESC28_05510 (A0A366RRF9), FIESC28_05148 (A0A366RWS1), FIESC28_04782 (A0A366RY05), FIESC28_04558 (A0A366RZ78), FIESC28_03951 (A0A366S1K7), FIESC28_03678 (A0A366S413), FIESC28_03045 (A0A366S681), FIESC28_01804 (A0A366S7P9), FIESC28_00021 (A0A366SE10)

Pathway: protein glycosylation (protein modification) in Fusarium coffeatum.
